Organism: Durio zibethinus
Source: MapMan bin assignment (PLAZA 5.0)

Ribonuclease H2 complex (3):
Duzib235G0570, Duzib084G1420, Duzib128G1802

Flap structure-specific endonuclease (1):
Duzib128G0320

Ligase (1):
Duzib150G0588

Auxiliary factor (1):
Duzib106G1753

MapMan bin: Cell cycle organisation > DNA replication > maturation
Identifier: 13.2.4
Parent bin: Cell cycle organisation > DNA replication
Child terms with annotated genes: Cell cycle organisation > DNA replication > maturation > ribonuclease H2 complex (3); Cell cycle organisation > DNA replication > maturation > flap structure-specific endonuclease (FEN1) (1); Cell cycle organisation > DNA replication > maturation > DNA ligase (LIG1) (1); Cell cycle organisation > DNA replication > maturation > auxiliary factor (JHS1/DNA2) (1)
